Organism: Huiozyma naganishii CBS 8797. Proteins placed by automatic annotation (unreviewed entries).

Member: galactokinase (EC 2.7.1.6). Genes: KNAG0K01550 (KNAG_0K01550, J7SAW4)
  alpha-D-galactose + ATP = alpha-D-galactose 1-phosphate + ADP + H(+) [RHEA:13553]
Member: UDP-glucose--hexose-1-phosphate uridylyltransferase (EC 2.7.7.12). Genes: KNAG0K01540 (KNAG_0K01540, J7RCD0)
  alpha-D-galactose 1-phosphate + UDP-alpha-D-glucose = alpha-D-glucose 1-phosphate + UDP-alpha-D-galactose [RHEA:13989]

Pathway: galactose metabolism (carbohydrate metabolism) in Huiozyma naganishii CBS 8797.
